Organism: Frateuria terrea. Proteins placed by automatic annotation (unreviewed entries).

Sub-pathway: 5-aminolevulinate from L-glutamyl-tRNA(Glu)
Step 1 of 2: glutamyl-tRNA reductase (EC 1.2.1.70). Genes: hemA (SAMN04487997_2523, A0A1H6WBT6)
  (S)-4-amino-5-oxopentanoate + tRNA(Glu) + NADP(+) = L-glutamyl-tRNA(Glu) + NADPH + H(+) [RHEA:12344]
Step 2 of 2: glutamate-1-semialdehyde 2,1-aminomutase (EC 5.4.3.8). Genes: hemL (SAMN04487997_2568, A0A1H6WER1)
  (S)-4-amino-5-oxopentanoate = 5-aminolevulinate [RHEA:14265]

Sub-pathway: coproporphyrinogen-III from 5-aminolevulinate
Step 1 of 4: porphobilinogen synthase (EC 4.2.1.24). Genes: SAMN04487997_2740 (A0A1H6XAA0)
  2 5-aminolevulinate = porphobilinogen + 2 H2O + H(+) [RHEA:24064]
Step 2 of 4: hydroxymethylbilane synthase (EC 2.5.1.61). Genes: hemC (SAMN04487997_1506, A0A1H6SVY1)
  4 porphobilinogen + H2O = hydroxymethylbilane + 4 NH4(+) [RHEA:13185]
Step 3 of 4: uroporphyrinogen-III synthase (EC 4.2.1.75). Genes: SAMN04487997_2664 (A0A1H6X0A6)
  hydroxymethylbilane = uroporphyrinogen III + H2O [RHEA:18965]
Step 4 of 4: uroporphyrinogen decarboxylase (EC 4.1.1.37). Genes: hemE (SAMN04487997_0140, A0A1H6ZVM2)
  uroporphyrinogen III + 4 H(+) = coproporphyrinogen III + 4 CO2 [RHEA:19865]

Sub-pathway: protoporphyrinogen-IX from coproporphyrinogen-III (AdoMet route)
Step 1 of 1: coproporphyrinogen dehydrogenase (EC 1.3.98.3). Genes: SAMN04487997_2305 (A0A1H6VW65)
  coproporphyrinogen III + 2 S-adenosyl-L-methionine = protoporphyrinogen IX + 2 5'-deoxyadenosine + 2 L-methionine + 2 CO2 [RHEA:15425]

Sub-pathway: protoporphyrinogen-IX from coproporphyrinogen-III (O2 route)
Step 1 of 1: coproporphyrinogen oxidase (EC 1.3.3.3). Genes: hemF (SAMN04487997_2819, A0A1H6XI92)
  coproporphyrinogen III + O2 + 2 H(+) = protoporphyrinogen IX + 2 CO2 + 2 H2O [RHEA:18257]

Sub-pathway: protoporphyrin-IX from protoporphyrinogen-IX
Step 1 of 1. Genes: SAMN04487997_3028 (A0A1H6XVW6)
  protoporphyrinogen IX + 3 A = protoporphyrin IX + 3 AH2 [RHEA:62000]

Pathway: protoporphyrin-IX biosynthesis (porphyrin-containing compound metabolism) in Frateuria terrea.
